One subsystem of KBase model GCF_000230735.2, a genome-scale metabolic model of Natrinema pellirubrum DSM 15624: 4 reactions and 4 genes.
The model file names no subsystems; reactions are grouped by the subsystem or pathway that their identifiers have in BiGG, VMH, KEGG or MetaCyc, so a group may be only a fragment of its pathway.

1. Biotin synthase, EC 2.8.1.6
   S-Adenosyl-L-methionine + S + Dethiobiotin → L-Methionine + H+ + BIOT + 5'-Deoxyadenosine  (cytosol)
   Genes: bioB

2. thiazole phosphate synthesis
   ATP + L-Tyrosine + L-Cysteine + 1-deoxy-D-xylulose5-phosphate → H2O + CO2 + PPi + AMP + L-Alanine + 2 H+ + 4-Methyl-5--2-phosphoethyl-thiazole + 4-Hydroxy-benzylalcohol  (cytosol)
   Genes: ubaA and NATPE_RS03105

3. Cobalt-precorrin-2 C(20)-methyltransferase, EC 2.1.1.151
   S-Adenosyl-L-methionine + 2 H+ + Cobalt-precorrin 2 ⇌ S-Adenosyl-homocysteine + Cobalt-precorrin 3  (cytosol)
   Genes: NATPE_RS12745

4. S-adenosylmethione:2-demethylmenaquinone methyltransferase
   S-Adenosyl-L-methionine + 2-Demethylmenaquinone 8 → S-Adenosyl-homocysteine + H+ + Menaquinone 8  (cytosol)

Genes: bioB, ubaA, NATPE_RS03105, NATPE_RS12745

Subsystem: Cofactor and Prosthetic Group Biosynthesis